Protein biosynthesis > ribosome biogenesis > large ribosomal subunit (LSU) > LSU proteome > component RPL6
Eucalyptus grandis, MapMan bin assignment (PLAZA 5.0)

Identifier: 17.1.2.1.4
Parent bin: Protein biosynthesis > ribosome biogenesis > large ribosomal subunit (LSU) > LSU proteome

Genes assigned to this bin (1):
- LOC104454677 (60S ribosomal protein L6)
